One subsystem of AGORA2 Parvibacter caecicola DSM 22242, a genome-scale metabolic model of Parvibacter caecicola DSM 22242, version 2.01: 13 reactions and 9 genes.
Reactions are grouped by the subsystem they have in other AGORA2 strains.

1. 1-deoxy-D-xylulose 5-phosphate synthase, EC 4.1.3.37
   Glyceraldehyde 3-phosphate + H+ + Pyruvate -> CO2 + 1-deoxy-D-xylulose 5-phosphate  (cytoplasm)
   Genes: Parvibacter_caecicola_DSM_22242__.RAST.CDS.2058 or Parvibacter_caecicola_DSM_22242__.RAST.CDS.1925
   MetaNetX MNXR55306

2. 1-deoxy-D-xylulose reductoisomerase, reversible, EC 1.1.1.267
   1-deoxy-D-xylulose 5-phosphate + H+ + NADPH <-> 2-C-methyl-D-erythritol 4-phosphate + NADP+  (cytoplasm)
   Genes: Parvibacter_caecicola_DSM_22242__.RAST.CDS.871
   MetaNetX MNXR1818

3. 2-C-methyl-D-erythritol 4-phosphate cytidylyltransferase, EC 2.7.7.60
   2-C-methyl-D-erythritol 4-phosphate + CTP + H+ -> 4-(cytidine 5-diphospho)-2-C-methyl-D-erythritol + Diphosphate  (cytoplasm)
   Genes: Parvibacter_caecicola_DSM_22242__.RAST.CDS.666 or Parvibacter_caecicola_DSM_22242__.RAST.CDS.807
   MetaNetX MNXR69431

4. 4-(cytidine 5-diphospho)-2-C-methyl-D-erythritol kinase, EC 2.7.1.148
   4-(cytidine 5-diphospho)-2-C-methyl-D-erythritol + ATP -> 2-phospho-4-(cytidine 5-diphospho)-2-C-methyl-D-erythritol + ADP + H+  (cytoplasm)
   Genes: Parvibacter_caecicola_DSM_22242__.RAST.CDS.1805
   MetaNetX MNXR1102

5. 2-C-methyl-D-erythritol 2,4-cyclodiphosphate synthase, EC 4.6.1.12
   2-phospho-4-(cytidine 5-diphospho)-2-C-methyl-D-erythritol -> 2-C-methyl-D-erythritol 2,4-cyclodiphosphate + CMP  (cytoplasm)
   Genes: Parvibacter_caecicola_DSM_22242__.RAST.CDS.806
   MetaNetX MNXR3474

6. 2C-methyl-D-erythritol 2,4 cyclodiphosphate dehydratase, EC 1.17.7.1
   2-C-methyl-D-erythritol 2,4-cyclodiphosphate + NADH -> 1-hydroxy-2-methyl-2-(E)-butenyl 4-diphosphate + H2O + NAD+  (cytoplasm)
   Genes: Parvibacter_caecicola_DSM_22242__.RAST.CDS.868
   MetaNetX MNXR55700

7. 1-hydroxy-2-methyl-2-(E)-butenyl 4-diphosphate reductase (dmpp), EC 1.17.1.2
   1-hydroxy-2-methyl-2-(E)-butenyl 4-diphosphate + H+ + NADH -> Dimethylallyl diphosphate + H2O + NAD+  (cytoplasm)
   Genes: Parvibacter_caecicola_DSM_22242__.RAST.CDS.144
   MetaNetX MNXR68731

8. 4-hydroxy-3-methylbut-2-enyl diphosphate reductase (NADP), reversible, EC 1.17.1.2
   1-hydroxy-2-methyl-2-(E)-butenyl 4-diphosphate + H+ + NADPH <-> Dimethylallyl diphosphate + H2O + NADP+  (cytoplasm)
   Genes: Parvibacter_caecicola_DSM_22242__.RAST.CDS.144
   MetaNetX MNXR71767

9. 1-hydroxy-2-methyl-2-(E)-butenyl 4-diphosphate reductase (ipdp), EC 1.17.1.2
   1-hydroxy-2-methyl-2-(E)-butenyl 4-diphosphate + H+ + NADH -> H2O + Isopentenyl diphosphate + NAD+  (cytoplasm)
   Genes: Parvibacter_caecicola_DSM_22242__.RAST.CDS.144
   MetaNetX MNXR55660

10. all-trans-Heptaprenyltransferase, EC 2.5.1.90
   all-trans-Heptaprenyl diphosphate + Isopentenyl diphosphate -> all-trans-Octaprenyl diphosphate + Diphosphate  (cytoplasm)
   MetaNetX MNXR74518

11. trans-hexaprenyltranstransferase, EC 2.5.1.30
   all-trans-Hexaprenyl diphosphate + Isopentenyl diphosphate -> all-trans-Heptaprenyl diphosphate + Diphosphate  (cytoplasm)
   MetaNetX MNXR69238

12. Hexaprenyl-pyrophosphate-synthase, EC 2.5.1.83
   Farnesyl diphosphate + 3 Isopentenyl diphosphate -> all-trans-Hexaprenyl diphosphate + 3 Diphosphate  (cytoplasm)
   MetaNetX MNXR57406

13. isopentenyl-diphosphateNAD(P)+ oxidoreductase, EC 1.17.1.2
   1-hydroxy-2-methyl-2-(E)-butenyl 4-diphosphate + H+ + NADPH -> H2O + Isopentenyl diphosphate + NADP+  (cytoplasm)
   Genes: Parvibacter_caecicola_DSM_22242__.RAST.CDS.144
   MetaNetX MNXR57060

Genes: Parvibacter_caecicola_DSM_22242__.RAST.CDS.1805, Parvibacter_caecicola_DSM_22242__.RAST.CDS.144, Parvibacter_caecicola_DSM_22242__.RAST.CDS.871, Parvibacter_caecicola_DSM_22242__.RAST.CDS.2058, Parvibacter_caecicola_DSM_22242__.RAST.CDS.1925, Parvibacter_caecicola_DSM_22242__.RAST.CDS.868, Parvibacter_caecicola_DSM_22242__.RAST.CDS.806, Parvibacter_caecicola_DSM_22242__.RAST.CDS.666, Parvibacter_caecicola_DSM_22242__.RAST.CDS.807

Subsystem: Terpenoid backbone biosynthesis